Organism: Calamus simplicifolius
Source: MapMan bin assignment (PLAZA 5.0)

Genes assigned to this bin (2):
- CALSI_Maker00007894
- CALSI_Maker00025877

MapMan bin: Protein biosynthesis > ribosome biogenesis > large ribosomal subunit (LSU) > LSU proteome > component RPP3
Identifier: 17.1.2.1.48
Parent bin: Protein biosynthesis > ribosome biogenesis > large ribosomal subunit (LSU) > LSU proteome
